Spermidine biosynthesis in Dissulfuribacter thermophilus

Class: Amine and polyamine biosynthesis. Proteins placed by automatic annotation (unreviewed entries).

Sub-pathway: spermidine from putrescine
Step 1 of 1: spermidine synthase (EC 2.5.1.16). Genes: speE (DBT_1373, A0A1B9F5R4), speE (DBT_1347, A0A1B9F5W0)
  S-adenosyl 3-(methylsulfanyl)propylamine + putrescine = S-methyl-5'-thioadenosine + spermidine + H(+) [RHEA:12721]
